Gluconeogenesis in Mesomycoplasma neurolyticum

Class: Carbohydrate biosynthesis. Proteins placed by automatic annotation (unreviewed entries).

Member: glucose-6-phosphate isomerase (EC 5.3.1.9). Genes: pgi (NCTC10166_00630, A0A449A5W9)
  alpha-D-glucose 6-phosphate = beta-D-fructose 6-phosphate [RHEA:11816]
Member: triose-phosphate isomerase (EC 5.3.1.1). Genes: tpiA (NCTC10166_00236, A0A449A4W7)
  D-glyceraldehyde 3-phosphate = dihydroxyacetone phosphate [RHEA:18585]
